CoA synthesis in Helicobacter cinaedi CCUG 18818
Subsystem of AGORA2 Helicobacter cinaedi CCUG 18818, a genome-scale metabolic model of Helicobacter cinaedi CCUG 18818, version 2.01. It holds 11 reactions and 9 genes.
Reactions are grouped by the subsystem they have in other AGORA2 strains.

reaction | equation | compartment | EC | gene rule | PMID
acyl-carrier protein synthase | apoprotein + CoA → acyl carrier protein + H+ + adenosine 3,5-bismonophosphate(4-) | cytoplasm | 2.7.8.7 | 537971.5.peg.1715 | -
3-methyl-2-oxobutanoate hydroxymethyltransferase | 3-methyl-2-oxobutanoate + H2O + 5,10-Methylenetetrahydrofolate → 2-Dehydropantoate + 5,6,7,8-Tetrahydrofolate | cytoplasm | 2.1.2.11 | 537971.5.647.peg | -
2 dehydropantoate 2 reductase | 2-Dehydropantoate + H+ + NADPH ⇌ NADP+ + (R)-Pantoate | cytoplasm | 1.1.1.169 | 537971.5.peg.302 | -
pantothenate synthase | beta-alanine + ATP + (R)-Pantoate → AMP + H+ + (R)-Pantothenate + Diphosphate | cytoplasm | 6.3.2.1 | 537971.5.1323.peg | -
Pantothenate Kinase | ATP + (R)-Pantothenate → D-4-Phosphopantothenate + ADP + H+ | cytoplasm | 2.7.1.33 | 537971.5.1452_9.peg | -
Phosphopantothenate-Cysteine Ligase | D-4-Phosphopantothenate + ATP + L-cysteine → N-((R)-4-Phosphopantothenoyl)-L-cysteine + AMP + H+ + Diphosphate | cytoplasm | 6.3.2.-, 6.3.2.5 | 537971.5.peg.206 | -
Phosphopantothenoylcysteine Decarboxylase | N-((R)-4-Phosphopantothenoyl)-L-cysteine + H+ → CO2 + Pantetheine 4-phosphate | cytoplasm | 4.1.1.36 | 537971.5.206.peg | -
Phosphopantetheine Adenylyltransferase (Ec 2.7.7.3) | ATP + H+ + Pantetheine 4-phosphate → Dephospho-CoA + Diphosphate | cytoplasm | - | 537971.5.1125_15.peg | -
Dephospho Coenzyme A Kinase | ATP + Dephospho-CoA → ADP + CoA + H+ | cytoplasm | 2.7.1.24 | 537971.5.1684_12.peg | -
ATP:Pantothenate 4-Phosphotransferase | ATP + pantetheine ⇌ ADP + H+ + Pantetheine 4-phosphate | cytoplasm | 2.7.1.33 | 537971.5.1452_9.peg | -
(R)-4-Phosphopantothenate:L-Cysteine Ligase Ec:6.3.2.5 | D-4-Phosphopantothenate + CTP + L-cysteine → N-((R)-4-Phosphopantothenoyl)-L-cysteine + CMP + H+ + Diphosphate | cytoplasm | 6.3.2.5 | 537971.5.206.peg | -